A KEGG organism pathway
Organism: Flavobacterium enshiense (Prokaryotes > Bacteria > Bacteroidota > Flavobacterium)
The steps and any description are KEGG's general ones. This genome's genes are matched to them by orthology.

Genes
secY (LZF87_06295): preprotein translocase subunit SecY [K03076]
secE (LZF87_00160): preprotein translocase subunit SecE [K03073]
secG (LZF87_00790): preprotein translocase subunit SecG [K03075]
secDF (LZF87_08000): protein translocase subunit SecDF [K12257]
yajC (LZF87_13330): preprotein translocase subunit YajC [K03210]
yidC (LZF87_13560): membrane protein insertase YidC [K03217]
secA (LZF87_07285): preprotein translocase subunit SecA [K03070; EC 7.4.2.8]
ffh (LZF87_06895): signal recognition particle protein [K03106; EC 3.6.5.4]
ffs (LZF87_10990): signal recognition particle sRNA small type [K01983]
ftsY (LZF87_07415): signal recognition particle-docking protein FtsY [K03110]
LZF87_01080: twin-arginine translocase TatA/TatE family subunit [K03116]
tatA (LZF87_03275): twin-arginine translocase TatA/TatE family subunit [K03116]
tatC (LZF87_06720): twin-arginine translocase subunit TatC [K03118]
lepB (LZF87_07035): signal peptidase I [K03100; EC 3.4.21.89]
LZF87_02710: lipoprotein signal peptidase [K03101; EC 3.4.23.36]

The pathway described above: Protein export - Flavobacterium enshiense
KEGG pathway feh03060
Class: Genetic Information Processing > Folding, sorting and degradation
